One subsystem of AGORA2 Gardnerella vaginalis 00703Bmash, a genome-scale metabolic model of Gardnerella vaginalis 00703Bmash, version 2.01: 3 reactions and 4 genes.
Reactions are grouped by the subsystem they have in other AGORA2 strains.

1. Galactose-1-Phosphate Uridylyltransferase, EC 2.7.7.10, 2.7.7.64
   D-galactopyranose 1-phosphate + H+ + UTP ⇌ Diphosphate + UDP-D-galactose(2-)  (cytoplasm)
   Genes: NG75_RS0106335

2. UDPglucose 4-Epimerase, EC 5.1.3.2
   UDPglucose ⇌ UDP-D-galactose(2-)  (cytoplasm)
   Genes: NG75_RS05725 or NG75_RS06025

3. UTP-Glucose-1-Phosphate Uridylyltransferase, EC 2.7.7.9
   D-Glucose 1-phosphate + H+ + UTP ⇌ Diphosphate + UDPglucose  (cytoplasm)
   Genes: NG75_RS03885

Genes: NG75_RS0106335, NG75_RS03885, NG75_RS05725, NG75_RS06025

Subsystem: Galactose metabolism